MapMan bin: DNA damage response > nucleotide excision repair (NER) > XPF-ERCC1 DNA repair endonuclease complex > endonuclease component XPF
Species: Cucumis sativus
Database: MapMan bin assignment (MapMan store resource 536)
Identifier: 14.6.4.1
Parent bin: DNA damage response > nucleotide excision repair (NER) > XPF-ERCC1 DNA repair endonuclease complex

Genes assigned to this bin (1):
- csav3_3g049790
